Tetrahydrofolate interconversion in Rathayibacter tritici

Class: One-carbon metabolism. Proteins placed by automatic annotation (unreviewed entries).

Member: glycine hydroxymethyltransferase (EC 2.1.2.1). Genes: glyA (A6122_0699, A0A160KQQ0)
  (6R)-5,10-methylene-5,6,7,8-tetrahydrofolate + glycine + H2O = (6S)-5,6,7,8-tetrahydrofolate + L-serine [RHEA:15481]
Member: methylenetetrahydrofolate reductase (NADH) (EC 1.5.1.54); methylenetetrahydrofolate reductase [NAD(P)H] (EC 1.5.1.20). Genes: A6122_2191 (A0A160KUQ5), A6122_1006 (A0A169BWS2)
  (6S)-5-methyl-5,6,7,8-tetrahydrofolate + NAD(+) = (6R)-5,10-methylene-5,6,7,8-tetrahydrofolate + NADH + H(+) [RHEA:19821]
Member: methenyltetrahydrofolate cyclohydrolase (EC 3.5.4.9); methylenetetrahydrofolate dehydrogenase (NADP(+)) (EC 1.5.1.5). Genes: folD (A6122_0700, A0A160KR27)
  (6R)-5,10-methenyltetrahydrofolate + H2O = (6R)-10-formyltetrahydrofolate + H(+) [RHEA:23700]
  (6R)-5,10-methylene-5,6,7,8-tetrahydrofolate + NADP(+) = (6R)-5,10-methenyltetrahydrofolate + NADPH [RHEA:22812]
